Solute transport > channels > CorA family > metal cation transporter (MRS/MGT)
Selaginella moellendorffii, MapMan bin assignment (PLAZA 5.0)

Identifier: 24.3.3.1
Parent bin: Solute transport > channels > CorA family

Genes assigned to this bin (9):
- SMO091G0007
- SMO114G0014
- SMO117G0243
- SMO172G0108
- SMO230G0098
- SMO336G0005
- SMO361G0058
- SMO364G0312
- SMO364G0894
